One subsystem of Minicystis-rosea (paromita98/RECONSTRUCTION-OF-GENOME-SCALE-METABOLIC-MODEL), a genome-scale metabolic model of Minicystis rosea: 21 reactions and 4 genes.

1. D-Ribose 1,5-phosphomutase, EC 5.4.2.2, 2.7.5.1
   Ribose 1-phosphate <-> ribose-5-phosphate  (cytosol)
   Genes: NZ_CP016211_1_10477522_10476173 or NZ_CP016211_1_7344717_7343209
   MetaNetX MNXR106810

2. ATP:beta-D-glucose 6-phosphotransferase, EC 2.7.1.1, 2.7.1.2
   beta-D-Glucose + ATP -> H+ + ADP + beta-D-Glucose 6-phosphate  (cytosol)
   KEGG R01600; MetaNetX MNXR107081

3. alpha-D-glucose 1,6-phosphomutase, EC 5.4.2.2, 2.7.5.1
   Glucose-1-phosphate <-> beta-D-Glucose 6-phosphate  (cytosol)
   Genes: NZ_CP016211_1_10477522_10476173 or NZ_CP016211_1_7344717_7343209

4. alpha-D-Hexose 1-phosphate 1,6-phosphomutase, EC 5.4.2.2, 2.7.5.1
   alpha-D-Hexose 1-phosphate <-> alpha-D-Hexose 6-phosphate  (cytosol)
   Genes: NZ_CP016211_1_10477522_10476173 or NZ_CP016211_1_7344717_7343209
   KEGG R03319; MetaNetX MNXR108091

5. 1,4-alpha-D-Glucan:orthophosphate alpha-D-glucosyltransferase, EC 2.4.1.1
   Phosphate + Starch -> Glucose-1-phosphate + Amylose  (cytosol)
   Genes: NZ_CP016211_1_1994292_1996709

6. alpha-D-Glucose 1-phosphate 1,6-phosphomutase, EC 5.4.2.2, 2.7.5.1
   Glucose-1-phosphate <-> D-glucose-6-phosphate  (cytosol)
   Genes: NZ_CP016211_1_10477522_10476173 or NZ_CP016211_1_7344717_7343209
   KEGG R08639; MetaNetX MNXR102548

7. glycogen phosphorylase, EC 2.4.1.1
   Phosphate + branching glycogen <-> Glucose-1-phosphate + glycogen(n-1)branch  (cytosol)
   Genes: NZ_CP016211_1_1994292_1996709

8. Amylomaltase (maltotriose), EC 2.4.1.25, 2.4.1.3
   Maltose + Amylotriose <-> D-Glucose + Maltotetraose  (cytosol)
   Genes: NZ_CP016211_1_2639458_2640948
   MetaNetX MNXR95800

9. ATP:D-glucose 6-phosphotransferase, EC 2.7.1.1, 2.7.1.2
   D-Glucose + ATP -> H+ + ADP + D-glucose-6-phosphate  (cytosol)
   KEGG R00299; MetaNetX MNXR100612

10. Amylomaltase (maltotetraose), EC 2.4.1.25, 2.4.1.3
   Maltose + Maltotetraose <-> D-Glucose + Maltopentaose  (cytosol)
   Genes: NZ_CP016211_1_2639458_2640948
   MetaNetX MNXR95801

11. Amylomaltase (maltopentaose), EC 2.4.1.25, 2.4.1.3
   Maltose + Maltopentaose <-> D-Glucose + Maltohexaose  (cytosol)
   Genes: NZ_CP016211_1_2639458_2640948
   MetaNetX MNXR95802

12. Amylomaltase (maltohexaose), EC 2.4.1.25, 2.4.1.3
   Maltose + Maltohexaose <-> D-Glucose + Maltoheptaose  (cytosol)
   Genes: NZ_CP016211_1_2639458_2640948
   MetaNetX MNXR95803

13. D-Ribose 1,5-phosphomutase, EC 5.4.2.2, 2.7.5.1
   Ribose 1-phosphate <-> alpha-D-Ribose 5-phosphate  (cytosol)
   Genes: NZ_CP016211_1_10477522_10476173 or NZ_CP016211_1_7344717_7343209

14. ATP:alpha-D-glucose 6-phosphotransferase, EC 2.7.1.1, 2.7.1.2
   ATP + ALPHA-D-GLUCOSE -> H+ + ADP + 6-O-phosphonato-alpha-D-glucopyranose  (cytosol)

15. R06185, EC 2.4.1.1
   Phosphate + Dextrin -> Glucose-1-phosphate + Amylose  (cytosol)
   Genes: NZ_CP016211_1_1994292_1996709

16. gamma-amylase (exo, acting on n=27 starch), EC 3.2.1.3
   26 H2O + starch (n=27, 3xalpha1-6, 23xalpha1-4)-e0 -> 27 D-Glucose  (extracellular space)

17. gamma-amylase (exo, acting on maltotridecaose), EC 3.2.1.3
   Maltotridecaose-e0 + 12 H2O -> 13 D-Glucose  (extracellular space)

18. gamma-amylase (exo, acting on Maltoundecaose), EC 3.2.1.3
   10 H2O + Maltoundecaose-e0 -> 11 D-Glucose  (extracellular space)

19. gamma-amylase (exo, acting on Maltooctaose), EC 3.2.1.3
   7 H2O + Maltooctaose-e0 -> 8 D-Glucose  (extracellular space)

20. gamma-amylase (exo, acting on Maltohexaose), EC 3.2.1.3
   5 H2O + Maltohexaose-e0 -> 6 D-Glucose  (extracellular space)

21. gamma-amylase (exo, acting on n=19 starch), EC 3.2.1.3
   18 H2O + starch (n=19, 3xalpha1-6, 15xalpha1-4)-e0 -> 19 D-Glucose  (extracellular space)

Genes: NZ_CP016211_1_10477522_10476173, NZ_CP016211_1_7344717_7343209, NZ_CP016211_1_1994292_1996709, NZ_CP016211_1_2639458_2640948

Subsystem: glycogen degradation II